A KEGG organism pathway
Organism: Leucobacter luti (Prokaryotes > Bacteria > Actinomycetota > Leucobacter)
Genes are placed on KEGG's reference pathway by orthology. The organism may not use every step.

Genes:
- uvrA (K1X41_01700): excinuclease ABC subunit UvrA [K03701]
- uvrB (K1X41_01680): excinuclease ABC subunit UvrB [K03702]
- uvrC (K1X41_01705): excinuclease ABC subunit UvrC [K03703]
- K1X41_12990: UvrD-helicase domain-containing protein [K03657; EC 5.6.2.4]
- polA (K1X41_02485): DNA polymerase I [K02335; EC 2.7.7.7]
- ligA (K1X41_15195): NAD-dependent DNA ligase LigA [K01972; EC 6.5.1.2]
- K1X41_11790: DEAD/DEAH box helicase [K10843; EC 5.6.2.4]

Name of this pathway: Nucleotide excision repair - Leucobacter luti
KEGG pathway llut03420
Class: Genetic Information Processing > Replication and repair

Nucleotide excision repair (NER) is a mechanism to recognize and repair bulky DNA damage caused by compounds, environmental carcinogens, and exposure to UV-light. In humans hereditary defects in the NER pathway are linked to at least three diseases: xeroderma pigmentosum (XP), Cockayne syndrome (CS), and trichothiodystrophy (TTD). The repair of damaged DNA involves at least 30 polypeptides within two different sub-pathways of NER known as transcription-coupled repair (TCR-NER) and global genome repair (GGR-NER). TCR refers to the expedited repair of lesions located in the actively transcribed strand of genes by RNA polymerase II (RNAP II). In GGR-NER the first step of damage recognition involves XPC-hHR23B complex together with XPE complex (in prokaryotes, uvrAB complex). The following steps of GGR-NER and TCR-NER are similar.
